L-phenylalanine biosynthesis in Heterodermia speciosa

Class: Amino-acid biosynthesis. Proteins placed by automatic annotation (unreviewed entries).

Sub-pathway: phenylpyruvate from prephenate
Step 1 of 1: prephenate dehydratase (EC 4.2.1.51). Genes: PHA2 (HETSPECPRED_000428, A0A8H3EUM1)
  prephenate + H(+) = 3-phenylpyruvate + CO2 + H2O [RHEA:21648]
